# Lactococcus lactis subsp. lactis G50

Carbohydrate-active enzymes of this genome, by CAZy family (locus or protein name [GenBank protein]).
Taxonomy ID: 1360
Lineage: cellular organisms; Bacteria; Bacillati; Bacillota; Bacilli; Lactobacillales; Streptococcaceae; Lactococcus; Lactococcus lactis
Glycoside Hydrolases (GH) in 38 proteins; GlycosylTransferases (GT) in 30 proteins; Carbohydrate Esterases (CE) in 5 proteins; Auxiliary Activitys (AA) in 1 proteins; Carbohydrate-Binding Modules (CBM) in 9 proteins

GH1 (6): LLG50_07090 [AUS69849.1]; LLG50_04120 [AUS69291.1]; LLG50_08475 [AUS70096.1]; LLG50_00745 [AUS68684.1]; LLG50_02135 [AUS68939.1]; LLG50_06950 [AUS69825.1]
GH2 (1): LLG50_10050 (LacZ) [AUS70390.1]
GH3 (1): LLG50_02325 [AUS68974.1]
GH8 (1): LLG50_06385 [AUS69719.1]
GH13 (5): LLG50_08515 [AUS70104.1]; LLG50_08525 [AUS70106.1]; LLG50_07105 [AUS69852.1]; LLG50_06110 [AUS69664.1]; LLG50_08510 [AUS70103.1]
GH18+CBM5 (1): LLG50_09890 [AUS70362.1]
GH20 (1): LLG50_07110 [AUS69853.1]
GH23 (1): LLG50_02785 [AUS69042.1]
GH25 (2): LLG50_00960 [AUS68725.1]; LLG50_05425 [AUS69540.1]
GH32 (1): LLG50_03145 [AUS69107.1]
GH38 (1): LLG50_07130 [AUS69857.1]
GH43+CBM91 (1): LLG50_07165 [AUS69864.1]
GH65 (2): LLG50_02200 [AUS68951.1]; LLG50_08505 [AUS70102.1]
GH67 (1): LLG50_06375 [AUS69717.1]
GH73 (2): LLG50_09705 [AUS70721.1]; LLG50_06760 [AUS69791.1]
GH73+CBM50+CBM50+CBM50 (2): LLG50_01185 [AUS68766.1]; LLG50_02395 [AUS68987.1]
GH77 (1): LLG50_03515 [AUS69176.1]
GH85+CBM32 (1): LLG50_07100 [AUS69851.1]
GH92 (1): LLG50_07145 [AUS69860.1]
GH125 (1): LLG50_07135 [AUS69858.1]
GH170 (2): LLG50_05375 [AUS69530.1]; LLG50_00725 [AUS68680.1]
GT2 (14): LLG50_00885 [AUS68711.1]; LLG50_03290 [AUS69134.1]; LLG50_00895 [AUS68713.1]; LLG50_04390 [AUS69343.1]; LLG50_00410 [AUS68623.1]; LLG50_04620 [AUS69386.1]; LLG50_00865 [AUS68707.1]; LLG50_04640 [AUS69390.1]; LLG50_04625 [AUS69387.1]; LLG50_06185 [AUS69679.1]; LLG50_03135 [AUS69105.1]; LLG50_00935 [AUS68720.1]; LLG50_03090 [AUS69097.1]; LLG50_05005 [AUS69459.1]
GT4 (6): LLG50_00920 [AUS68718.1]; LLG50_00860 [AUS68706.1]; LLG50_00930 [AUS68719.1]; LLG50_10800 [AUS70532.1]; LLG50_00940 [AUS68721.1]; LLG50_10805 [AUS70533.1]
GT5 (1): LLG50_03530 [AUS69179.1]
GT28 (1): LLG50_07565 (MurG) [AUS69936.1]
GT35 (1): LLG50_03535 [AUS69180.1]
GT51 (3): LLG50_10665 [AUS70507.1]; LLG50_01980 [AUS68909.1]; LLG50_02405 [AUS68989.1]
GT119 (3): LLG50_04475 [AUS69359.1]; LLG50_03035 [AUS69087.1]; LLG50_04525 [AUS69369.1]
GTnc (1): LLG50_00915 [AUS68717.1]
CE4 (3): LLG50_06380 [AUS69718.1]; LLG50_03100 [AUS70675.1]; LLG50_01245 [AUS68777.1]
CE9 (1): LLG50_06625 (NagA) [AUS69766.1]
CE20 (1): LLG50_06405 [AUS69723.1]
AA10 (1): LLG50_09895 [AUS70363.1]
CBM34+GH13 (2): LLG50_08530 [AUS70107.1]; LLG50_03540 [AUS69181.1]
CBM48+GH13 (1): LLG50_00600 [AUS68656.1]
CBM50 (1): LLG50_04610 [AUS70685.1]